Coenzyme A biosynthesis in Fervidicoccus fontis Kam940

Class: Cofactor biosynthesis. Proteins placed by automatic annotation (unreviewed entries).

Sub-pathway: CoA from (R)-pantothenate
Step 3 of 5: phosphopantothenoylcysteine decarboxylase (EC 4.1.1.36); phosphopantothenate--cysteine ligase (CTP) (EC 6.3.2.5). Genes: coaBC (FFONT_0840, I0A1H1)
  N-[(R)-4-phosphopantothenoyl]-L-cysteine + H(+) = (R)-4'-phosphopantetheine + CO2 [RHEA:16793]
  (R)-4'-phosphopantothenate + L-cysteine + CTP = N-[(R)-4-phosphopantothenoyl]-L-cysteine + CMP + diphosphate + H(+) [RHEA:19397]

Not placed at a step:
Member: 3-methyl-2-oxobutanoate hydroxymethyltransferase (EC 2.1.2.11). Genes: panB (FFONT_1040, I0A221)
  (6R)-5,10-methylene-5,6,7,8-tetrahydrofolate + 3-methyl-2-oxobutanoate + H2O = 2-dehydropantoate + (6S)-5,6,7,8-tetrahydrofolate [RHEA:11824]
Member: 2-dehydropantoate 2-reductase (EC 1.1.1.169). Genes: FFONT_1041 (I0A222)
  (R)-pantoate + NADP(+) = 2-dehydropantoate + NADPH + H(+) [RHEA:16233]
  (R)-pantoate + NAD(+) = 2-dehydropantoate + NADH + H(+) [RHEA:61292]
Member: 4-phosphopantoate--beta-alanine ligase (EC 6.3.2.36). Genes: FFONT_0842 (I0A1H3)
  (R)-4-phosphopantoate + beta-alanine + ATP = (R)-4'-phosphopantothenate + AMP + diphosphate + H(+) [RHEA:27930]
Member: pantoate kinase (EC 2.7.1.169). Genes: FFONT_0841 (I0A1H2)
  (R)-pantoate + ATP = (R)-4-phosphopantoate + ADP + H(+) [RHEA:28246]
Member: GTP-dependent dephospho-CoA kinase (EC 2.7.1.237). Genes: FFONT_0441 (I0A0C4)
  3'-dephospho-CoA + GTP = GDP + CoA + H(+) [RHEA:61156]
